EMBL GEMs Thiolapillus brandeum Hiromi 1, a genome-scale metabolic model of Thiolapillus brandeum Hiromi 1: subsystems with one or two reactions
The model file names no subsystems; reactions are grouped by the subsystem or pathway that their identifiers have in BiGG, VMH, KEGG or MetaCyc, so a group may be only a fragment of its pathway.

- 2-Oxoglutarate + H+ + Isochorismate → 2-Succinyl-6-hydroxy-2,4-cyclohexadiene-1-carboxylate + CO2 + Pyruvate in the cytosol. 2 succinyl 6 hydroxy 2 4 cyclohexadiene 1 carboxylate synthase (EC 2.2.1.9, 2.5.1.64, 4.1.1.71), encoded by WP_052469838.1.
Subsystem: Ubiquinone and other terpenoid-quinone biosynthesis

- Succinyl-CoA + 3-Oxoadipate → 3-Oxoadipyl-CoA + Succinate in the cytosol. 3-oxoadipate CoA-transferase (EC 2.8.3.6), no gene assigned.
Subsystem: Aromatic Compounds Degradation, B Ketoadipate pathway

- CoA + 3-Oxoadipyl-CoA → Acetyl-CoA + Succinyl-CoA in the cytosol. 3-oxoadipyl-CoA thiolase (EC 2.3.1.174), encoded by WP_041067728.1.
Subsystem: Benzoate degradation

- 4-Aminobutanal + H2O + NADP+ → 4-Aminobutanoate + 2 H+ + NADPH in the cytosol. 4-Aminobutyraldehyde:NAD+ oxidoreductase (EC 1.2.1.3), encoded by WP_041066351.1.
Subsystem: Urea cycle and metabolism of amino groups

- N-Acetyl-D-glucosamine 6-phosphate ⇌ N-Acetyl-D-glucosamine 1-phosphate in the cytosol. Phosphoacetylglucosamine mutase (EC 5.4.2.3), no gene assigned.
Subsystem: Aminosugars metabolism

- H+ + Trans-Hex-2-enoyl-CoA + NADH → Hexanoyl-CoA (n-C6:0CoA) + NAD+ in the cytosol. Acyl-CoA dehydrogenase (hexanoyl-CoA) (EC 1.3.1.44), encoded by WP_082030678.1.
Subsystem: Fatty Acid Degradation

- Acetyl phosphate + H2O → Acetate + H+ + Phosphate in the cytosol. Acylphosphatase (2) (EC 3.6.1.7), encoded by WP_041068760.1.
Subsystem: Pyruvate Met

- ATP + Deoxycytidine → ADP + DCMP + H+ in the cytosol. Deoxycytidine kinase (EC 2.7.1.145, 2.7.1.213, 2.7.1.74), no gene assigned.
Subsystem: Nucleotides and nucleic acids

- Adenosine + GTP → AMP + GDP + H+ in the cytosol. Adenosine kinase, encoded by WP_041064322.1.
- Adenosine + DGTP → AMP + DGDP + H+ in the cytosol. Adenosine kinase, encoded by WP_041064322.1.
Subsystem: Purine synthesis

- 5-amino-1-(5-phospho-D-ribosyl)imidazole + H2O → 4-Amino-5-hydroxymethyl-2-methylpyrimidine + Glycolaldehyde + 0.5 O2 + Phosphate in the cytosol. 4 amino 5 hydroxymethyl 2 methylpyrimidine synthetase, no gene assigned.
Subsystem: Coenzymes and prosthetic groups

- 5-amino-1-(5-phospho-D-ribosyl)imidazole + CO2 ⇌ 5-amino-1-(5-phospho-D-ribosyl)imidazole-4-carboxylate + H+ in the cytosol. Phosphoribosylaminoimidazole carboxylase (EC 4.1.1.21), encoded by WP_041067543.1 and WP_041067546.1.
Subsystem: IMP Biosynthesis

- 2-Oxoglutarate + D-Alanine ⇌ D-Glutamate + Pyruvate in the cytosol. D-alanine transaminase (EC 2.6.1.21), encoded by WP_041069974.1.
Subsystem: Stickland Reaction

- D-Glyceraldehyde + H+ + NADPH → Glycerol + NADP+ in the cytosol. Alcohol dehydrogenase  glycerol  NADP (EC 1.1.1.72), encoded by WP_041069599.1.
- D-Glyceraldehyde + H2O + NAD+ → (R)-Glycerate + 2 H+ + NADH in the cytosol. D-Glyceraldehyde dehydrogenase (EC 1.2.1.3), encoded by WP_041066351.1.
Subsystem: Glycerolipid metabolism

- Hydrogen peroxide + Methanol → Formaldehyde + 2 H2O in the cytosol. Peroxidase (multiple substrates) (EC 1.11.1.7), no gene assigned.
- Formaldehyde + H2O + NAD+ → Formate + 2 H+ + NADH in the cytosol. Aldehyde dehydrogenase  formaldehyde  NAD (EC 1.2.1.46), encoded by WP_041065963.1.
Subsystem: Redox Metabolism

- Reduced FMN + O2 + Taurine → Aminoacetaldehyde + FMN + H+ + H2O + Sulfite in the cytosol. FMNH2 dependent monooxygenase, no gene assigned.
- Aminoacetaldehyde + H2O + NAD+ → Glycine + 2 H+ + NADH in the cytosol. Aminoacetaldehyde oxidation, encoded by WP_041066351.1.
Subsystem: Sulfur metabolism

- ATP [cytosol] + H2O [cytosol] + Choline sulfate [periplasm] → ADP [cytosol] + H+ [cytosol] + Phosphate [cytosol] + Choline sulfate [cytosol]. Choline sulfate ABC transporter, no gene assigned.
Subsystem: Transport, ABC system

- H2O + Choline sulfate → Choline + H+ + Sulfate in the cytosol. CHOLINE-SULFATASE-RXN (EC 3.1.6.6), encoded by WP_041064098.1.
Subsystem: Alternate Carbon and Nitrogen source, Amines and Polyamines Metabolism

- D-Alanine + H2O + O2 → Hydrogen peroxide + Ammonium + Pyruvate in the cytosol. D amino acid oxidase (EC 1.4.3.3), encoded by WP_041065205.1.
- L-Alanine + Reduced glutathione → Cys-Gly + 5 L Glutamyl L alanine in the cytosol. G glutamyltransferase (EC 2.3.2.2), no gene assigned.
Subsystem: Other Amino Acid Metabolism

- GTP + 3 H2O → Formate + 2 H+ + Diphosphate + 2 5 Diamino 6 hydroxy 4 5 phosphoribosylamino pyrimidine in the cytosol. GTP cyclohydrolase II, encoded by WP_041065843.1.
- H+ + H2O + 2 5 Diamino 6 hydroxy 4 5 phosphoribosylamino pyrimidine → 5-Amino-6-(5'-phosphoribosylamino)uracil + Ammonium in the cytosol. Diaminohydroxyphosphoribosylaminopyrimidine deaminase, encoded by WP_082030802.1.
Subsystem: Riboflavin metabolism

- 5,6-dihydrouracil + NADP+ ⇌ H+ + NADPH + Uracil in the cytosol. Dihydrouracil dehydrogenase (NADP) (EC 1.3.1.2), encoded by WP_041065761.1.
Subsystem: Pyrimidine catabolism

- ATP + CoA + Hexadecanoate (n-C16:0) → AMP + Palmitoyl-CoA (n-C16:0CoA) + Diphosphate in the cytosol. Fatty acid  CoA ligase  hexadecanoate (EC 6.2.1.3), encoded by WP_041065072.1 or WP_041067732.1.
Subsystem: Fatty acid activation

- D-Fructose 1-phosphate ⇌ Dihydroxyacetone phosphate + D-Glyceraldehyde in the cytosol. D Fructose 1 phosphate D glyceraldehyde 3 phosphate lyase (EC 4.1.2.13), no gene assigned.
- GTP + H+ + D-Mannose 1-phosphate → GDP-D-mannose + Diphosphate in the cytosol. Mannose 1 phosphate guanylyltransferase (EC 2.7.7.13), encoded by WP_041065625.1.
Subsystem: Fructose and mannose metabolism

- FAD [cytosol] + D-Gluconate [periplasm] ⇌ FADH2 [cytosol] + 2-Dehydro-D-gluconate [periplasm]. GADktpp (EC 1.1.99.3), encoded by WP_041066604.1 and WP_082030738.1.
Subsystem: Glycolysis

- 5 L Glutamyl L alanine → L-Alanine + 5-Oxoproline in the cytosol. GGLUCT2, no gene assigned.
Subsystem: Membrane Metabolism

- H2O + Tryptophanyl-beta-D-glucuronide → D-Glucuronate + H+ + L-Tryptophan in the cytosol. Beta-glucuronidase (tryptophanyl), no gene assigned.
- L-Tryptophan + UDP-D-glucuronate ⇌ UDP + Tryptophanyl-beta-D-glucuronide in the cytosol. Glucuronosyltransferase (tryptophanyl), no gene assigned.
Subsystem: Galactose metabolism

- (R)-S-Lactoylglutathione ⇌ Reduced glutathione + Methylglyoxal in the cytosol. Glyoxalase I; Ni-dependent (EC 4.4.1.5), encoded by WP_082030688.1.
Subsystem: Calvin cycle/Pentose phosphate pathway

- CO2 + H2O ⇌ H+ + Bicarbonate in the cytosol. HCO3 equilibration reaction (EC 4.2.1.1), encoded by WP_041068601.1 (can also be spontaneous).
Subsystem: Butanoate metabolism

- H2O + Maltose → 2 D-Glucose in the cytosol. Alpha glucosidase (EC 3.2.1.20), encoded by WP_041068548.1.
Subsystem: Starch and sucrose metabolism

- 2-Methylcitrate ⇌ Methylisocitrate in the cytosol. Methyl cis aconitase, no gene assigned.
Subsystem: Carbohydrates and related molecules

- 2-C-methyl-D-erythritol 2,4-cyclodiphosphate + H+ → 1-hydroxy-2-methyl-2-(E)-butenyl 4-diphosphate + H2O in the cytosol. 2C-methyl-D-erythritol 2,4 cyclodiphosphate dehydratase, encoded by WP_041066349.1.
Subsystem: Polyprenyl Metabolism

- 2-C-methyl-D-erythritol 2,4-cyclodiphosphate + NADPH → 1-hydroxy-2-methyl-2-(E)-butenyl 4-diphosphate + H2O + NADP+ in the cytosol. 2C-methyl-D-erythritol 2,4 cyclodiphosphate dehydratase, encoded by WP_041066349.1.
Subsystem: Terpenoid backbone biosynthesis

- D-Glucose 6-phosphate → 1D-myo-Inositol 1-phosphate in the cytosol. Myo Inositol 1 phosphate synthase (EC 5.5.1.4), no gene assigned.
Subsystem: Inositol phosphate metabolism

- H+ + Ammonia ⇌ Ammonium in the cytosol. Ammomnium proton dissociation, spontaneous (no gene).
Subsystem: Other

- ATP + H2O → ADP + H+ + Phosphate in the cytosol. Nucleoside-triphosphatase (ATP) (EC 3.6.4.9), encoded by WP_041066374.1 or WP_041067258.1 or WP_041067680.1.
- ATP + H2O → ADP + H+ + Phosphate in the cytosol. ATP maintenance requirement (EC 3.6.1.15, 3.6.1.3, 3.6.1.5), spontaneous (no gene).
Subsystem: Biomass and maintenance functions

- Nitrate + Reduced thioredoxin → H2O + Nitrite + Oxidized thioredoxin in the cytosol. NTRARz, encoded by WP_041064258.1.
Subsystem: Nitrite metabolism

- H2O + 2-Oxohept-3-ene-1,7-dioate → 2,4-Dihydroxyhept-2-enedioate in the cytosol. 2-oxo-hept-3-ene-1,7-dioate hydratase (EC 4.2.1.-), encoded by WP_041066027.1.
Subsystem: Tyrosine metabolism

- ATP + 2 H2O + 5-Oxoproline → ADP + L-Glutamate + H+ + Phosphate in the cytosol. 5-Oxoproline amidohydrolase (ATP-hydrolysing) (ir) (EC 3.5.2.9), encoded by WP_052470263.1.
Subsystem: Glutathione metabolism

- H+ + Pyruvate + Lipoamide → CO2 + S-Acetyldihydrolipoamide in the cytosol. Pyruvate dehydrogenase (lipoamide) (EC 1.2.4.1), encoded by WP_041066304.1 or WP_041067777.1.
- CoA + S-Acetyldihydrolipoamide ⇌ Acetyl-CoA + Dihydrolipoamide in the cytosol. Pyruvate dehydrogenase (dihydrolipoamide) reversible (EC 2.3.1.12), encoded by WP_041066307.1 or WP_041067780.1.
Subsystem: Gluconeogenesis

- H2O + Phosphatidylethanolamine (dihexadecanoyl, n-C16:0) → 2-Acyl-sn-glycero-3-phosphoethanolamine (n-C16:0) + H+ + Hexadecanoate (n-C16:0) in the cytosol. PLIPA1E160 (EC 3.1.1.32), no gene assigned.
- H2O + Phosphatidylethanolamine (dioctadecanoyl, n-C18:0) → 2-Acyl-sn-glycero-3-phosphoethanolamine (n-C18:0) + H+ + Octadecanoate (n-C18:0) in the cytosol. PLIPA1E180 (EC 3.1.1.32), no gene assigned.
Subsystem: Fatty Acid Metabolism

- ATP + Diphosphate → ADP + Inorganic triphosphate in the cytosol. Polyphosphate kinase, encoded by WP_052470002.1.
- ATP + Phosphate → ADP + Diphosphate in the cytosol. Polyphosphate kinase, encoded by WP_052470002.1.
Subsystem: Respiration

- H2O + Raffinose → D-Fructose + Melibiose in the periplasm. Raffinose hydrolase (EC 3.2.1.26), no gene assigned.
Subsystem: Alternate Carbon source

- L-Serine → H+ + Pyruvate + Ammonia in the cytosol. SER AL (EC 4.3.1.19), encoded by WP_041064355.1.
Subsystem: Glycine, serine and threonine metabolism

- ATP [cytosol] + H2O [cytosol] + Succinate [extracellular space] → ADP [cytosol] + H+ [cytosol] + Phosphate [cytosol] + Succinate [cytosol]. Succinate transport via ABC system, encoded by WP_041068476.1.
Subsystem: SUCC transport

- 8 H+ + Sulfite + 6 Reduced ferredoxin → 3 H2O + Hydrogen sulfide + 6 Oxidized ferredoxin in the cytosol. Ferredoxin-sulfite reductase (EC 1.8.7.1), no gene assigned.
Subsystem: Sulfur Cysteine and methionine metabolism

- Hydrogen peroxide + Reduced thioredoxin → 2 H2O + Oxidized thioredoxin in the cytosol. Hydrogen peroxide reductase (thioredoxin) (EC 1.11.1.16), encoded by (WP_041064585.1 and WP_041071274.1) or (WP_041067056.1 and WP_041071274.1) or (WP_041070685.1 and WP_041071274.1).
Subsystem: Cofactor and Prosthetic Group Metabolism

- 2-Oxoglutarate + L-Tryptophan ⇌ L-Glutamate + Indolepyruvate in the cytosol. Tryptophan transaminase (EC 2.6.1.27), encoded by WP_052469896.1.
Subsystem: Tryptophan metabolism

- H2O + UDP-N-acetyl-D-glucosamine → N-Acetyl-D-mannosamine + H+ + UDP in the cytosol. UDP-N-acetyl-D-glucosamine 2-epimerase (Hydrolysis) (EC 5.1.3.7), encoded by WP_041065622.1.
Subsystem: Aminosugar metabolism